Glutathione metabolism - Mycoplasmopsis bovis Hubei-1
KEGG pathway mbh00480
Organism: Mycoplasmopsis bovis Hubei-1 (Prokaryotes > Bacteria > Mycoplasmatota > Mycoplasmopsis)
The steps and any description are KEGG's general ones. This genome's genes are matched to them by orthology.
Class: Metabolism > Metabolism of other amino acids

Reactions
Cys-Gly => Glycine + L-Cysteine. Cys-Gly + H2O <=> L-Cysteine + Glycine (R00899, EC 3.4.11.1). Catalysed by leucyl aminopeptidase: MMB_0634, pepA (MMB_0755).
R-S-Cysteinylglycine => S-Substituted L-cysteine + Glycine. R-S-Cysteinylglycine + H2O <=> S-Substituted L-cysteine + Glycine (R04951, EC 3.4.11.1). Catalysed by leucyl aminopeptidase: MMB_0634, pepA.
